Path2Models BMID000000140588: Alanine, aspartate and glutamate metabolism
Organism: Frankia sp. (strain EAN1pec)
31 reactions and 54 genes.
The model assigns no subsystems; reactions are grouped by the KEGG pathway of their KEGG reaction, so a group may be only a fragment of its pathway. Arrows are two-way because the pipeline did not curate directions.

1. 5-phosphoribosylamine:diphosphate phospho-alpha-D-ribosyltransferase (glutamate-amidating) (MNXR55597_i), EC 2.4.2.14
   H2O + L-glutamine zwitterion + 5-phosphoribosyl diphosphate <-> diphosphate(3-) + 5-phosphonato-D-ribosylaminium(1-) + L-glutamate  (intracellular)
   Genes: Franean1_7210 or MetaCyc_GHPI_7246_MONOMER
   KEGG R01072

2. hydrogen-carbonate:L-glutamine amido-ligase (ADP-forming, carbamate-phosphorylating) (MNXR33037_i), EC 6.3.5.5
   H2O + 2 ATP + L-glutamine zwitterion + bicarbonate <-> 2 H(+) + carbamoyl phosphate(2-) + 2 ADP + L-glutamate + phosphate  (intracellular)
   Genes: Franean1_1709 or Franean1_1710 or Franean1_6289 or MetaCyc_GHPI_1725_MONOMER or MetaCyc_GHPI_1726_MONOMER or MetaCyc_GHPI_3966_MONOMER or MetaCyc_GHPI_4065_MONOMER or MetaCyc_GHPI_5943_MONOMER
   KEGG R00575

3. carbamoyl-phosphate:L-aspartate carbamoyltransferase (MNXR856_i), EC 2.1.3.2
   H(+) + N-carbamoyl-L-aspartate(2-) + phosphate <-> carbamoyl phosphate(2-) + L-aspartate(1-)  (intracellular)
   Genes: Franean1_1706 or MetaCyc_GHPI_1722_MONOMER
   KEGG R01397

4. IMP:L-aspartate ligase (GDP-forming) (MNXR54990_i), EC 6.3.4.4
   H(+) + IMP(2-) + L-aspartate(1-) + GTP <-> 2 H(+) + GDP(2-) + N(6)-(1,2-dicarboxylatoethyl)-AMP(4-) + phosphate  (intracellular)
   Genes: Franean1_0211 or MetaCyc_GHPI_214_MONOMER
   KEGG R01135

5. N6-(1,2-dicarboxyethyl)AMP AMP-lyase (fumarate-forming) (MNXR514_i), EC 4.3.2.2
   AMP + fumarate(2-) <-> N(6)-(1,2-dicarboxylatoethyl)-AMP(4-)  (intracellular)
   Genes: Franean1_0206 or MetaCyc_GHPI_209_MONOMER
   KEGG R01083

6. L-aspartate:L-glutamine amido-ligase (AMP-forming) (MNXR33036_i), EC 6.3.5.4
   H2O + ATP + L-glutamine zwitterion + L-aspartate(1-) <-> H(+) + diphosphate(3-) + AMP + L-asparagine zwitterion + L-glutamate  (intracellular)
   Genes: Franean1_2293 or Franean1_1935 or Franean1_1936 or MetaCyc_GHPI_2314_MONOMER
   KEGG R00578

7. L-aspartate:ammonia ligase (AMP-forming) (MNXR844_i), EC 6.3.1.1, 6.3.5.4
   H(+) + diphosphate(3-) + AMP + L-asparagine zwitterion <-> NH4(+) + ATP + L-aspartate(1-)  (intracellular)
   Genes: Franean1_2293 or MetaCyc_GHPI_2314_MONOMER
   KEGG R00483

8. L-Aspartic acid:oxygen oxidoreductase (deaminating) (MNXR863_i), EC 1.4.3.15, 1.4.3.16, 1.4.3.2
   H2O + dioxygen + L-aspartate(1-) <-> NH4(+) + hydrogen peroxide + oxaloacetate  (intracellular)
   Genes: Franean1_0198
   KEGG R00357

9. L-glutamate:NAD+ oxidoreductase (deaminating) (MNXR32818_i), EC 1.4.1.2, 1.4.1.3, 1.4.1.4
   H2O + NAD(+) + L-glutamate <-> H(+) + NADH(2-) + NH4(+) + 2-oxoglutarate  (intracellular)
   Genes: Franean1_0183 or Franean1_1935 or Franean1_1936
   KEGG R00243

10. L-Alanine:2-oxoglutarate aminotransferase (MNXR32635_i), EC 2.6.1.2
   pyruvate + L-glutamate <-> 2-oxoglutarate + L-alanine zwitterion  (intracellular)
   Genes: Franean1_7259
   KEGG R00258

11. L-Glutamate:NADP+ oxidoreductase (transaminating) (MNXR31609_i), EC 1.4.1.13
   H(+) + 2-oxoglutarate + L-glutamine zwitterion + NADPH <-> NADP(+) + 2 L-glutamate  (intracellular)
   Genes: Franean1_1935 or Franean1_1936 or Franean1_0183 or Franean1_2293 or MetaCyc_GHPI_1956_MONOMER
   KEGG R00114

12. L-glutamate:NAD+ oxidoreductase (transaminating) (MNXR31608_i), EC 1.4.1.14
   H(+) + NADH(2-) + 2-oxoglutarate + L-glutamine zwitterion <-> NAD(+) + 2 L-glutamate  (intracellular)
   Genes: Franean1_1935 or Franean1_1936 or Franean1_0183 or Franean1_2293 or MetaCyc_GHPI_1956_MONOMER
   KEGG R00093

13. L-Glutamate:NADP+ oxidoreductase (deaminating) (MNXR33333_i), EC 1.4.1.13, 1.4.1.2, 1.4.1.3, 1.4.1.4
   H2O + NADP(+) + L-glutamate <-> H(+) + NH4(+) + 2-oxoglutarate + NADPH  (intracellular)
   Genes: Franean1_0183 or Franean1_1935 or Franean1_1936 or MetaCyc_GHPI_1956_MONOMER
   KEGG R00248

14. 4-aminobutanoate:2-oxoglutarate aminotransferase (MNXR30569_i), EC 2.6.1.19
   4-oxobutanoate + L-glutamate <-> 4-aminobutanoate + 2-oxoglutarate  (intracellular)
   Genes: Franean1_0897 or MetaCyc_GHPI_909_MONOMER
   KEGG R01648

15. L-glutamate 1-carboxy-lyase (4-aminobutanoate-forming) (MNXR31600_i), EC 4.1.1.15, 4.1.1.19
   H(+) + L-glutamate <-> CO(2) + 4-aminobutanoate  (intracellular)
   Genes: Franean1_6904 or MetaCyc_GHPI_6940_MONOMER
   KEGG R00261

16. 4-aminobutyrate transaminase (pyruvate dependent) (MNXR22781_i), EC 2.6.1.-, 2.6.1.96
   4-oxobutanoate + L-alanine zwitterion <-> 4-aminobutanoate + pyruvate  (intracellular)
   Genes: Franean1_0897
   KEGG R10178

17. L-Alanine:glyoxylate aminotransferase (MNXR574_i), EC 2.6.1.44
   pyruvate + glycine <-> L-alanine zwitterion + glyoxylate  (intracellular)
   Genes: Franean1_7259
   KEGG R00369

18. L-Alanine:NAD+ oxidoreductase (deaminating) (MNXR621_i), EC 1.4.1.1
   H2O + L-alanine zwitterion + NAD(+) <-> H(+) + NADH(2-) + NH4(+) + pyruvate  (intracellular)
   Genes: Franean1_7259
   KEGG R00396

19. Succinate-semialdehyde:NAD+ oxidoreductase (MNXR4909_i), EC 1.2.1.16, 1.2.1.24
   2 H(+) + NADH(2-) + succinate(2-) <-> 4-oxobutanoate + H2O + NAD(+)  (intracellular)
   Genes: Franean1_3843
   KEGG R00713

20. (S)-1-pyrroline-5-carboxylate:NAD+ oxidoreductase (MNXR32068_i), EC 1.5.1.-, 1.5.1.12
   2 H2O + (S)-1-pyrroline-5-carboxylate + NAD(+) <-> H(+) + NADH(2-) + L-glutamate  (intracellular)
   Genes: Franean1_4276
   KEGG R00707

21. L-Glutamate:ammonia ligase (ADP-forming) (MNXR32767_i), EC 6.3.1.2
   H(+) + L-glutamine zwitterion + ADP + phosphate <-> NH4(+) + ATP + L-glutamate  (intracellular)
   Genes: Franean1_0657 or Franean1_1766 or Franean1_1769 or Franean1_1770 or Franean1_6502 or Franean1_0296 or MetaCyc_GHPI_1785_MONOMER or MetaCyc_GHPI_1789_MONOMER or MetaCyc_GHPI_6536_MONOMER or MetaCyc_GHPI_1788_MONOMER
   KEGG R00253

22. L-Glutamine amidohydrolase (MNXR32746_i), EC 1.4.1.13, 1.4.7.1, 3.5.1.2, 3.5.1.38, 4.3.3.6, 6.3.5.4, 6.3.5.5
   H2O + L-glutamine zwitterion <-> NH4(+) + L-glutamate  (intracellular)
   Genes: Franean1_0296 or Franean1_0657 or Franean1_1766 or Franean1_1769 or Franean1_1770 or Franean1_6502 or MetaCyc_GHPI_1725_MONOMER or MetaCyc_GHPI_1726_MONOMER or MetaCyc_GHPI_1956_MONOMER or MetaCyc_GHPI_3966_MONOMER or MetaCyc_GHPI_4065_MONOMER or MetaCyc_GHPI_5165_MONOMER or MetaCyc_GHPI_5943_MONOMER or MetaCyc_GHPI_301_MONOMER or MetaCyc_GHPI_1955_MONOMER or MetaCyc_GHPI_2314_MONOMER
   KEGG R00256

23. (S)-1-pyrroline-5-carboxylate:NADP+ oxidoreductase (MNXR32829_i), EC 1.5.1.12
   2 H2O + (S)-1-pyrroline-5-carboxylate + NADP(+) <-> H(+) + NADPH + L-glutamate  (intracellular)
   Genes: Franean1_4276
   KEGG R00708

24. L-glutamine:D-fructose-6-phosphate isomerase (deaminating) (MNXR37162_i), EC 2.6.1.16
   L-glutamine zwitterion + beta-D-fructofuranose 6-phosphate(2-) <-> 2-ammonio-2-deoxy-D-glucopyranose 6-phosphate(1-) + L-glutamate  (intracellular)
   Genes: Franean1_6015 or MetaCyc_GHPI_6042_MONOMER
   KEGG R00768

25. L-Aspartate:2-oxoglutarate aminotransferase (MNXR32641_i), EC 2.6.1.1
   oxaloacetate + L-glutamate <-> 2-oxoglutarate + L-aspartate(1-)  (intracellular)
   Genes: MetaCyc_GHPI_6092_MONOMER
   KEGG R00355

26. L-Citrulline:L-aspartate ligase (AMP-forming) (MNXR783_i), EC 6.3.4.5
   H(+) + diphosphate(3-) + AMP + (N(omega)-L-arginino)succinate(1-) <-> L-citrulline zwitterion + ATP + L-aspartate(1-)  (intracellular)
   Genes: Franean1_1743 or MetaCyc_GHPI_1759_MONOMER
   KEGG R01954

27. L-Asparagine amidohydrolase (MNXR842_i), EC 3.5.1.1, 3.5.1.38, 3.5.5.4
   NH4(+) + L-aspartate(1-) <-> L-asparagine zwitterion + H2O  (intracellular)
   Genes: Franean1_2293 or MetaCyc_GHPI_6510_MONOMER
   KEGG R00485

28. L-alanine:oxaloacetate aminotransferase (MNXR14595_i), EC 2.6.1.12
   pyruvate + L-aspartate(1-) <-> L-alanine zwitterion + oxaloacetate  (intracellular)
   Genes: Franean1_7259
   KEGG R00400

29. Carbon-dioxide:ammonia ligase (ADP-forming,carbamate-phosphorylating) (MNXR6370_i), EC 6.3.4.16
   3 H(+) + carbamoyl phosphate(2-) + 2 ADP + phosphate <-> CO(2) + NH4(+) + H2O + 2 ATP  (intracellular)
   Genes: MetaCyc_GHPI_1725_MONOMER or MetaCyc_GHPI_1726_MONOMER
   KEGG R00149

30. Succinate-semialdehyde:NADP+ oxidoreductase (MNXR4910_i), EC 1.2.1.16, 1.2.1.79
   2 H(+) + succinate(2-) + NADPH <-> 4-oxobutanoate + H2O + NADP(+)  (intracellular)
   Genes: Franean1_3843 or MetaCyc_GHPI_3857_MONOMER or MetaCyc_GHPI_910_MONOMER or MetaCyc_GHPI_4293_MONOMER
   KEGG R00714

31. 2-(Nomega-L-arginino)succinate arginine-lyase (fumarate-forming) (MNXR782_i), EC 4.3.2.1
   L-argininium(1+) + fumarate(2-) <-> (N(omega)-L-arginino)succinate(1-)  (intracellular)
   Genes: Franean1_1744 or MetaCyc_GHPI_1760_MONOMER
   KEGG R01086